Pathway: Monobactam biosynthesis - Mycolicibacterium helvum
KEGG pathway mhev00261
Organism: Mycolicibacterium helvum (Prokaryotes > Bacteria > Actinomycetota > Mycolicibacterium)
The steps and any description are KEGG's general ones. This genome's genes are matched to them by orthology.
Class: Metabolism > Biosynthesis of other secondary metabolites

Monobactams are beta-lactam antibiotics containing a monocyclic beta-lactam nucleus, which is structurally different from penicillin and cephalosporin core structures with another fused ring. This diagram shows biosynthesis of nocardicin A, a naturally occurring monobactam, via the pentapeptide formed by condensation of L-4-hydroxyphenylglycine (L-pHPG), L-arginine and L-serine. Other naturally occurring monobactams are also shown but the biosynthetic pathway is not yet fully characterized. Sulfazecin and other 3-aminomonobactamic acid derivatives are derived from serine or threonine, and tabtoxinine-beta-lactam is a phytotoxin. Aztreonam, a synthetic monobactam originally isolated as SQ 26,180 from Chromobacterium violaceum, is the first clinically used monobactam.

Reactions:
- L-4-Hydroxyphenylglycine + L-Arginine + L-Serine => Nocardicin G. 5 ATP + 3 L-4-Hydroxyphenylglycine + L-Arginine + L-Serine + H2O <=> 5 AMP + 5 Diphosphate + Nocardicin G + L-4-Hydroxyphenylglycyl-L-arginine (R10880). Catalysed by MbtH protein: MHEL_17940.
- L-Aspartate => 4-Phospho-L-aspartate. ATP + L-Aspartate <=> ADP + 4-Phospho-L-aspartate (R00480, EC 2.7.2.4). Catalysed by aspartate kinase: ask (MHEL_26010).
- Sulfate => Adenylyl sulfate. ATP + Sulfate <=> Diphosphate + Adenylyl sulfate (R00529, EC 2.7.7.4). Catalysed by bifunctional enzyme CysN/CysC: cysNC (MHEL_07330), MHEL_17670; sulfate adenylyltransferase subunit 2: cysD (MHEL_07340), MHEL_17660.
- Pyruvate + L-Aspartate 4-semialdehyde => (2S,4S)-4-Hydroxy-2,3,4,5-tetrahydrodipicolinate. L-Aspartate 4-semialdehyde + Pyruvate <=> (2S,4S)-4-Hydroxy-2,3,4,5-tetrahydrodipicolinate + H2O (R10147, EC 4.3.3.7). Catalysed by 4-hydroxy-tetrahydrodipicolinate synthase: MHEL_24510, dapA (MHEL_45140).
- (2S,4S)-4-Hydroxy-2,3,4,5-tetrahydrodipicolinate => 2,3,4,5-Tetrahydrodipicolinate. 2,3,4,5-Tetrahydrodipicolinate + NAD+ + H2O <=> (2S,4S)-4-Hydroxy-2,3,4,5-tetrahydrodipicolinate + NADH + H+ (R04198, EC 1.17.1.8). Catalysed by 4-hydroxy-tetrahydrodipicolinate reductase: dapB_5 (MHEL_44400), dapB_6 (MHEL_45040).
- (2S,4S)-4-Hydroxy-2,3,4,5-tetrahydrodipicolinate => 2,3,4,5-Tetrahydrodipicolinate. 2,3,4,5-Tetrahydrodipicolinate + NADP+ + H2O <=> (2S,4S)-4-Hydroxy-2,3,4,5-tetrahydrodipicolinate + NADPH + H+ (R04199, EC 1.17.1.8). Catalysed by 4-hydroxy-tetrahydrodipicolinate reductase: dapB_5, dapB_6.

Other genes on the map:
- asd (MHEL_26020): aspartate-semialdehyde dehydrogenase [K00133; EC 1.2.1.11]
